GDP-L-fucose biosynthesis via de novo pathway in Desulfocapsa sulfexigens DSM 10523

Class: Nucleotide-sugar biosynthesis. Proteins placed by automatic annotation (unreviewed entries).

Sub-pathway: GDP-L-fucose from GDP-alpha-D-mannose
Step 2 of 2: GDP-L-fucose synthase (EC 1.1.1.271). Genes: fcl (UWK_02403, M1PBD2)
  GDP-beta-L-fucose + NADP(+) = GDP-4-dehydro-alpha-D-rhamnose + NADPH + H(+) [RHEA:18885]
